Amino acids and related molecules in Chryseolinea serpens DSM 24574
Subsystem of EMBL GEMs Chryseolinea serpens DSM 24574, a genome-scale metabolic model of Chryseolinea serpens DSM 24574. It holds 13 reactions and 10 genes.
The model file names no subsystems; reactions are grouped by the subsystem or pathway that their identifiers have in BiGG, VMH, KEGG or MetaCyc, so a group may be only a fragment of its pathway.

reaction | equation | compartment | EC | gene rule | PMID
Arginase | L-Arginine + H2O -> Urea + L Ornithine | cytosol | 3.5.3.1 | WP_073135304.1 | -
Ornithine carbamoyltransferase | Carbamoyl phosphate + L Ornithine <-> L-Citrulline + H+ + Phosphate | cytosol | 2.1.3.3 | WP_073139759.1 | -
Dihydroxy acid dehydratase  2 3 dihydroxy 3 methylpentanoate | (R)-2,3-Dihydroxy-3-methylpentanoate -> H2O + R 2 Oxo 3 methylpentanoate | cytosol | - | WP_073142543.1 | -
Isoleucine dehydrogenase | H2O + L-Isoleucine + NAD+ <-> H+ + NADH + Ammonium + R 2 Oxo 3 methylpentanoate | cytosol | 1.4.1.20, 1.4.1.9 | WP_073143392.1 | -
Gamma glutamyltransferase | Reduced glutathione + H2O <-> Cys-Gly + L-Glutamate | extracellular space | 3.4.19, 3.4.19.13 | WP_073131852.1 | -
Imidazole glycerol 3 phosphate synthase | L-Glutamine + 5-[(5-phospho-1-deoxyribulos-1-ylamino)methylideneamino]-1-(5-phosphoribosyl)imidazole-4-carboxamide -> 5-Amino-1-(5-Phospho-D-ribosyl)imidazole-4-carboxamide + D-erythro-1-(Imidazol-4-yl)glycerol 3-phosphate + L-Glutamate + 2 H+ | cytosol | 2.4.2.-, 4.1.3.-, 4.3.2. | WP_073132099.1 | -
Histidinol phosphate transaminase | L-Glutamate + 3-(Imidazol-4-yl)-2-oxopropyl phosphate -> 2-Oxoglutarate + H+ + L-Histidinol phosphate | cytosol | 2.6.1.9 | WP_073140345.1 | -
Imidazolonepropionase | H2O + 4-Imidazolone-5-propanoate -> N-Formimidoyl-L-glutamate | cytosol | 3.5.2, 3.5.2.7 | WP_073138199.1 | -
Methylmalonate semialdehyde dehydrogenase  acylating | CoA + NAD+ + S Methylmalonate semialdehyde -> CO2 + NADH + Propanoyl-CoA | cytosol | - | - | -
5 deoxyribos 5 ylhomocysteinase | H2O + S-Ribosyl-L-homocysteine -> L-Homocysteine + D-Ribose | cytosol | 4.4.1.21 | - | -
Tryptophanase  L cysteine | L-Cysteine + H2O -> H+ + Hydrogen sulfide + Ammonium + Pyruvate | cytosol | 4.4.1.1, 4.4.1.28, 4.4.1.8 | WP_073137606.1 | -
L methionine S oxide reductase  trdrd | Reduced thioredoxin + L Methionine S oxide -> H2O + L-Methionine + Oxidized thioredoxin | cytosol | 1.8.4.13, 1.8.4.14 | WP_073134677.1 | -
L methionine S oxide reductase  H2O2 | Hydrogen peroxide + L-Methionine -> H2O + L Methionine S oxide | cytosol | - | WP_073134677.1 | -